Arginine and proline metabolism in Arthrobacter alpinus R3 8
Subsystem of EMBL GEMs Arthrobacter alpinus R3 8, a genome-scale metabolic model of Arthrobacter alpinus R3 8. It holds 29 reactions and 34 genes.
The model file names no subsystems; reactions are grouped by the subsystem or pathway that their identifiers have in BiGG, VMH, KEGG or MetaCyc, so a group may be only a fragment of its pathway.

1. Acetylornithine deacetylase (ACODA), EC 3.5.1.16
   N2-Acetyl-L-ornithine + H2O -> Acetate + Ornithine  (cytosol)
   Genes: WP_062006600.1

2. Ornithine carbamoyltransferase (OCBT), EC 2.1.3.3
   Carbamoyl phosphate + Ornithine <-> L-Citrulline + H+ + Phosphate  (cytosol)
   Genes: WP_062005954.1

3. Argininosuccinate synthase (ARGSS), EC 6.3.4.5
   L-Aspartate + ATP + L-Citrulline -> AMP + N(omega)-(L-Arginino)succinate + H+ + Diphosphate  (cytosol)
   Genes: WP_062009346.1

4. Argininosuccinate lyase (ARGSL), EC 4.3.2.1
   N(omega)-(L-Arginino)succinate <-> L-Arginine + Fumarate  (cytosol)
   Genes: WP_082357661.1 or WP_082357756.1

5. L Arginine pyruvate transaminase (ARUH), EC 2.6.1.84
   L-Arginine + Pyruvate <-> L-Alanine + 2-Oxoarginine  (cytosol)
   Genes: WP_062006626.1

6. Oxoarginine decarboxylase (OARGDC), EC 4.1.1.75
   H+ + 2-Oxoarginine -> CO2 + 4-Guanidinobutanal  (cytosol)
   Genes: WP_062005193.1

7. 4 Guanidinobutanoate (GDBTALDH), EC 1.2.1.54
   H2O + NAD+ + 4-Guanidinobutanal -> 2 H+ + NADH + 4 Guanidinobutanoate  (cytosol)

8. 4-Guanidinobutanoate amidinohydrolase (GUDBUTNAH), EC 3.5.3.7
   H2O + 4 Guanidinobutanoate -> 4-Aminobutanoate + Urea  (cytosol)
   Genes: WP_062005191.1

9. 4-aminobutyrate transaminase (ABTA), EC 2.6.1.19
   4-Aminobutanoate + 2-Oxoglutarate -> L-Glutamate + Succinic semialdehyde  (cytosol)
   Genes: WP_062006517.1 or WP_062007663.1

10. N-acetylglutamate synthase (ACGS), EC 2.3.1.1
   Acetyl-CoA + L-Glutamate -> N-Acetyl-L-glutamate + CoA + H+  (cytosol)
   Genes: WP_062005952.1 or WP_062008429.1

11. Acetylglutamate kinase (ACGK), EC 2.7.2.8
   N-Acetyl-L-glutamate + ATP -> N-Acetyl-L-glutamyl 5-phosphate + ADP  (cytosol)
   Genes: WP_062009342.1

12. N-acetyl-g-glutamyl-phosphate reductase (AGPR), EC 1.2.1.38
   N-Acetyl-L-glutamate 5-semialdehyde + NADP+ + Phosphate <-> N-Acetyl-L-glutamyl 5-phosphate + H+ + NADPH  (cytosol)
   Genes: WP_062005950.1

13. Acetylornithine transaminase (ACOTA), EC 2.6.1.11
   N2-Acetyl-L-ornithine + 2-Oxoglutarate <-> N-Acetyl-L-glutamate 5-semialdehyde + L-Glutamate  (cytosol)
   Genes: WP_082357755.1

14. N-acetylornithine deacetylase (NACODA)
   N-Acetyl-L-glutamate 5-semialdehyde + H2O -> Acetate + L-Glutamate 5-semialdehyde  (cytosol)
   Genes: WP_062006600.1

15. L-glutamate 5-semialdehyde dehydratase (spontaneous) (G5SADs)
   L-Glutamate 5-semialdehyde -> 1-Pyrroline-5-carboxylate + H+ + H2O  (cytosol)
   Genes: none (spontaneous)

16. 1-pyrroline-5-carboxylate dehydrogenase (P5CD), EC 1.5.1.12
   1-Pyrroline-5-carboxylate + 2 H2O + NAD+ -> L-Glutamate + H+ + NADH  (cytosol)
   Genes: WP_062004950.1 or WP_062007631.1

17. Glutamate 5-kinase (GLU5K), EC 2.7.2.11
   ATP + L-Glutamate -> ADP + L-Glutamate 5-phosphate  (cytosol)
   Genes: WP_062006775.1

18. Glutamate-5-semialdehyde dehydrogenase (G5SD), EC 1.2.1.41
   L-Glutamate 5-phosphate + H+ + NADPH -> L-Glutamate 5-semialdehyde + NADP+ + Phosphate  (cytosol)
   Genes: WP_062006774.1

19. Glutamate 5 semialdehyde dehydrogenase (G5SD2), EC 1.2.1.41
   L-Glutamate 5-phosphate + H+ + NADH -> L-Glutamate 5-semialdehyde + NAD+ + Phosphate  (cytosol)
   Genes: WP_062006774.1

20. Pyrroline-5-carboxylate reductase (P5CR), EC 1.5.1.2
   1-Pyrroline-5-carboxylate + 2 H+ + NADPH -> NADP+ + L-Proline  (cytosol)
   Genes: WP_062007766.1

21. Proline dehydrogenase (PROD2), EC 1.5.99.8
   FAD + L-Proline -> 1-Pyrroline-5-carboxylate + FADH2 + H+  (cytosol)
   Genes: WP_062004950.1 or WP_062007631.1

22. Pyrroline-5-carboxylate reductase(nadh) (P5CRx), EC 1.5.99.8
   1-Pyrroline-5-carboxylate + 2 H+ + NADH -> NAD+ + L-Proline  (cytosol)
   Genes: WP_062007766.1

23. Succinate-semialdehyde dehydrogenase (NAD) (SSALx), EC 1.2.1.24
   H2O + NAD+ + Succinic semialdehyde -> 2 H+ + NADH + Succinate  (cytosol)
   Genes: WP_062004793.1 or WP_062005460.1 or WP_062008334.1 or WP_062008813.1

24. Succinate-semialdehyde dehydrogenase (NADP) (SSALy), EC 1.2.1.79
   H2O + NADP+ + Succinic semialdehyde -> 2 H+ + NADPH + Succinate  (cytosol)
   Genes: WP_062004697.1 or WP_062004793.1 or WP_062005460.1 or WP_062008334.1 or WP_062008813.1 or WP_082358066.1

25. Ornithine cyclodeaminase (ORNCD), EC 4.3.1.12
   Ornithine -> Ammonium + L-Proline  (cytosol)
   Genes: WP_062008323.1

26. Aminopeptidase (pro-gly) (AMPTASEPG)
   H2O + L-Prolinylglycine -> Glycine + L-Proline  (cytosol)
   Genes: WP_082357945.1 or WP_082358135.1

27. Carbamoyl-phosphate synthase (glutamine-hydrolysing) (CBPS), EC 6.3.5.5
   2 ATP + L-Glutamine + H2O + Bicarbonate -> 2 ADP + Carbamoyl phosphate + L-Glutamate + 2 H+ + Phosphate  (cytosol)
   Genes: WP_062006699.1 or WP_062006700.1

28. Putrescine Transaminase (PTRCTA), EC 2.6.1.82
   2-Oxoglutarate + Putrescine -> 4-Aminobutanal + L-Glutamate  (cytosol)

29. Aminobutyraldehyde dehydrogenase (ABUTD), EC 1.2.1.3
   4-Aminobutanal + H2O + NAD+ -> 4-Aminobutanoate + 2 H+ + NADH  (cytosol)
   Genes: WP_062005013.1 or WP_062006757.1 or WP_062006893.1